Peptidoglycan biosynthesis in Orientia chuto str. Dubai
Subsystem of 1359168.3 (emmamglass/ProbioticsAndWomensHealth), a genome-scale metabolic model of Orientia chuto str. Dubai. It holds 6 reactions and 5 genes.
The model file names no subsystems; reactions are grouped by the subsystem or pathway that their identifiers have in BiGG, VMH, KEGG or MetaCyc, so a group may be only a fragment of its pathway.
Identifiers like bon:A361_24585 are KEGG genes, often of other species, which seem to stand in for this genome's matching genes.

1. Undecaprenyl-diphosphate phosphohydrolase, EC 3.6.1.27
   Bactoprenyl diphosphate + H2O => Undecaprenylphosphate + Phosphate + 2 H+  (cytosol)
   Genes: bon:A361_24585

2. Udpmurac(Oyl-L-Ala-D-Gamma-Glu-L-Lys-D-Ala-D-Ala):Undecaprenyl-Phosphate Phospho-N-Acetylmuramoyl-Pentapeptide-Transferase, EC 2.7.8.13
   UDPMurAc(oyl-L-Ala-D-gamma-Glu-L-Lys-D-Ala-D-Ala) + Undecaprenylphosphate <=> MurAc(oyl-L-Ala-D-gamma-Glu-L-Lys-D-Ala-D-Ala)-diphospho- undecaprenol + UMP  (cytosol)
   Genes: ots:OTBS_0697

3. Udp-N-Acetylmuramoyl-L-Alanyl-Gamma-D-Glutamyl-Meso-2,6-Diaminopimeloyl-D-Alanyl-D-Alanine:Undecaprenyl-Phosphate Phospho-N-Acetylmuramoyl-Pentapeptide-Transferase, EC 2.7.8.13
   UDP-N-acetylmuramoyl-L-alanyl-D-glutamyl-6-carboxy-L-lysyl-D-alanyl- D-alanine + Undecaprenylphosphate <=> Undecaprenyl-diphospho-N-acetylmuramoyl-L-alanyl-D-glutamyl-meso-2-6-diaminopimeloyl-D-alanyl-D-alanine + UMP  (cytosol)
   Genes: ots:OTBS_0697

4. Udp-N-Acetyl-D-Glucosamine:Undecaprenyl-Diphospho-N-Acetylmuramoyl-L-Alanyl-Gamma-D-Glutamyl-Meso-2,6-Diaminopimeloyl-D-Alanyl-D-Alanine 4-Beta-N-Acetylglucosaminlytransferase, EC 2.4.1.227
   Undecaprenyl-diphospho-N-acetylmuramoyl-L-alanyl-D-glutamyl-meso-2-6-diaminopimeloyl-D-alanyl-D-alanine + UDP-N-acetylglucosamine <=> Undecaprenyl-diphospho-N-acetylmuramoyl--N-acetylglucosamine-L-ala-D-glu-meso-2-6-diaminopimeloyl-D-ala-D-ala + UDP  (cytosol)
   Genes: ott:OTT_0675

5. Udp-N-Acetyl-D-Glucosamine:N-Acetyl-Alpha-D-Muramyl(Oyl-L-Ala-Gamma-D-Glu-L-Lys-D-Ala-D-Ala)-Diphosphoundecaprenol 4-Beta-N-Acetylglucosaminlytransferase, EC 2.4.1.227
   UDP-N-acetylglucosamine + MurAc(oyl-L-Ala-D-gamma-Glu-L-Lys-D-Ala-D-Ala)-diphospho- undecaprenol <=> Undecaprenyl-diphospho-N-acetylmuramoyl-(N-acetylglucosamine)-L-alanyl-gamma-D-glutamyl-L-lysyl-D-alanyl-D-alanine + UDP  (cytosol)
   Genes: ott:OTT_0675

6. Udp-N-Acetylmuramoyl-L-Alanyl-D-Glutamyl-L-Lysine:Alanyl-D-Alanine Ligase (Adp-Forming), EC 6.3.2.10
   UDP-N-acetylmuramoyl-L-alanyl-D-glutamyl-L-lysine + ATP + Ala-Ala <=> UDP-N-acetylmuramoyl-L-alanyl-D-glutamyl-L-lysyl-D-alanyl-D-alanine + ADP + Phosphate + H+  (cytosol)
   Genes: slac:SKTS_14590 or ots:OTBS_0698

Genes: bon:A361_24585, ots:OTBS_0697, ott:OTT_0675, slac:SKTS_14590, ots:OTBS_0698